D-ribose degradation in Paracoccus laeviglucosivorans

Class: Carbohydrate metabolism. Proteins placed by automatic annotation (unreviewed entries).

Sub-pathway: D-ribose 5-phosphate from beta-D-ribopyranose
Step 2 of 2: ribokinase (EC 2.7.1.15). Genes: rbsK (SAMN06265221_12253, A0A521FGU7)
  D-ribose + ATP = D-ribose 5-phosphate + ADP + H(+) [RHEA:13697]
